Organism: Athene cunicularia. Proteins placed by automatic annotation (unreviewed entries).

Other members. Genes: LOC113484461 (A0A663LZK1), LOC113486196 (A0A663M1Z3), ENSACUG00000004126.1 (A0A663M2V3), LOC113479994 (A0A663M9U3), LOC113483866 (A0A663MD10), LOC113476237 (A0A663N1K8), ENSACUG00000013715.1 (A0A663N6K3)

Pathway: oxidative phosphorylation (energy metabolism) in Athene cunicularia.
